A KEGG organism pathway
Organism: Marinobacter nauticus ATCC 49840 (Prokaryotes > Bacteria > other Gammaproteobacteria > Marinobacter)
Projected from a reference pathway through KEGG orthologs, so not all of it need apply to this organism.

Reactions
  L-Glutamate => L-Glutamyl 5-phosphate. ATP + L-Glutamate <=> ADP + L-Glutamyl 5-phosphate (R00239, EC 2.7.2.11). Catalysed by glutamate 5-kinase: proB (MARHY0728).
  L-Glutamyl 5-phosphate => L-Glutamate 5-semialdehyde. L-Glutamate 5-semialdehyde + Orthophosphate + NADP+ <=> L-Glutamyl 5-phosphate + NADPH + H+ (R03313, EC 1.2.1.41). Catalysed by glutamate-5-semialdehyde dehydrogenase: proA (MARHY0829).

This pathway is Carbapenem biosynthesis - Marinobacter nauticus ATCC 49840.
KEGG pathway mhc00332
Class: Metabolism > Biosynthesis of other secondary metabolites

Carbapenems are broad-spectrum beta-lactam antibiotics, which are often considered as the antibiotics of last resort. A naturally occurring carbapenem, thienamycin, was first discovered in Streptomyces cattleya. This diagram shows how a simple carbapenem, carbapenem-3-carboxylate, is synthesized from malonyl-CoA and pyrroline-5-carboxylate. For structurally complex carbapenems, such as thienamycin, olivanic acid, epi-thienamycin and carbapenems of the OA-6129 group, uncertainty remains about the mechanism and timing for the inversion of the C-5 carbapenam bridgehead, the desaturation of the C-2/C-3 bond and the attachment of the C-2 and C-6 side chains.
